One subsystem of EMBL GEMs Marinobacterium stanieri DSM 7027, a genome-scale metabolic model of Marinobacterium stanieri DSM 7027: 7 reactions and 7 genes.
The model file names no subsystems; reactions are grouped by the subsystem or pathway that their identifiers have in BiGG, VMH, KEGG or MetaCyc, so a group may be only a fragment of its pathway.

1. Isocitrate lyase, EC 4.1.3.1
   Isocitrate → Glyoxylate + Succinate  (cytosol)
   Genes: WP_076462289.1

2. Malate synthase, EC 2.3.3.9
   Acetyl-CoA + Glyoxylate + H2O → CoA + H+ + L-Malate  (cytosol)
   Genes: WP_076465387.1

3. Malic enzyme (NAD), EC 1.1.1.39
   L-Malate + NAD+ → CO2 + NADH + Pyruvate  (cytosol)
   Genes: WP_076465335.1

4. Inorganic diphosphatase, EC 3.6.1.1
   H2O + Diphosphate → H+ + 2 Phosphate  (cytosol)
   Genes: WP_010321894.1 or WP_010323522.1

5. Inorganic triphosphatase, EC 3.6.1.25
   H2O + Inorganic triphosphate → H+ + Phosphate + Diphosphate  (cytosol)
   Genes: WP_010323522.1

6. Phosphoenolpyruvate carboxylase, EC 4.1.1.31
   CO2 + H2O + Phosphoenolpyruvate → H+ + Oxaloacetate + Phosphate  (cytosol)
   Genes: WP_010322372.1

7. Phosphoenolpyruvate carboxykinase, EC 4.1.1.49
   ATP + Oxaloacetate → ADP + CO2 + Phosphoenolpyruvate  (cytosol)
   Genes: WP_010321550.1

Genes: WP_076462289.1, WP_076465387.1, WP_076465335.1, WP_010321894.1, WP_010323522.1, WP_010322372.1, WP_010321550.1

Subsystem: Anaplerotic Reactions